Peptidoglycan recycling in Acidipila rosea

Class: Cell wall biogenesis. Proteins placed by automatic annotation (unreviewed entries).

Member: anhydro-N-acetylmuramic acid kinase (EC 2.7.1.170). Genes: anmK (C7378_3321, A0A4R1KXL3)
  1,6-anhydro-N-acetyl-beta-muramate + ATP + H2O = N-acetyl-D-muramate 6-phosphate + ADP + H(+) [RHEA:24952]
